Organism: Corynebacterium variabile. Proteins placed by automatic annotation (unreviewed entries).

Other members. Genes: CVAR292_02882 (A0A120N503)

Pathway: cell wall polysaccharide biosynthesis (cell wall biogenesis) in Corynebacterium variabile.
